Nitrogen metabolism - Bradyrhizobium yuanmingense CB1024
KEGG pathway byu00910
Organism: Bradyrhizobium yuanmingense CB1024 (Prokaryotes > Bacteria > Alphaproteobacteria > Hyphomicrobiales)
Projected from a reference pathway through KEGG orthologs, so not all of it need apply to this organism.
Only part of this genome's gene assignments is listed here.
Class: Metabolism > Energy metabolism

Reactions:
  Nitrogen => Ammonia. 16 ATP + Nitrogen + 8 Reduced ferredoxin + 8 H+ + 16 H2O <=> 16 Orthophosphate + 16 ADP + 8 Oxidized ferredoxin + 2 Ammonia + Hydrogen (R05185, EC 1.18.6.1). Catalysed by nitrogenase molybdenum-iron protein alpha chain: nifD (N2605_28170); nitrogenase iron protein NifH: nifH (N2605_28055).
  Nitrite => Nitric oxide. Nitric oxide + H2O + Ferricytochrome c <=> Nitrite + Ferrocytochrome c + H+ (R00783, EC 1.7.2.1). Catalysed by nitrite reductase (NO-forming): nirK (N2605_28755).
  Nitrite => Nitric oxide. Nitric oxide + H2O + Oxidized azurin <=> Nitrite + Reduced azurin + H+ (R00785, EC 1.7.2.1). Catalysed by nitrite reductase (NO-forming): nirK.
  Nitrate <=> Nitrite. Nitrite + Acceptor + H2O <=> Nitrate + Reduced acceptor (R00798, EC 1.7.99.-). Catalysed by nitrate reductase (cytochrome): napA (N2605_28530).
  Nitrate => Nitrite. 2 Ferrocytochrome + Nitrate <=> 2 Ferricytochrome + Nitrite + H2O (R03071, EC 1.9.6.1). Catalysed by nitrate reductase (cytochrome): napA.
  L-Glutamate <=> Ammonia. L-Glutamate + NADP+ + H2O <=> 2-Oxoglutarate + Ammonia + NADPH + H+ (R00248, EC 1.4.1.13). Catalysed by glutamate synthase (NADPH) large chain: gltB (N2605_30340).
  L-Glutamine => L-Glutamate. 2 L-Glutamate + NADP+ <=> L-Glutamine + 2-Oxoglutarate + NADPH + H+ (R00114, EC 1.4.1.13). Catalysed by glutamate synthase (NADPH) large chain: gltB.
  HCO3- + Cyanate => Carbamate. Cyanate + H+ + HCO3- <=> CO2 + Carbamate (R03546, EC 4.2.1.104). Catalysed by cyanate lyase: cynS (N2605_22400).

Other genes on the map:
  ntrB (N2605_09700): nitrate/nitrite transport system permease protein [K15577]
  ntrB (N2605_22410): nitrate/nitrite transport system permease protein [K15577]
